A KEGG organism pathway
Organism: Pseudarthrobacter psychrotolerans (Prokaryotes > Bacteria > Actinomycetota > Pseudarthrobacter)
Derived from the reference map by orthology, which does not show that the pathway is active here.

## Reaction sequence 1
Step 1: D-Fructose 6-phosphate => D-Glucosamine 6-phosphate. L-Glutamine + D-Fructose 6-phosphate <=> L-Glutamate + D-Glucosamine 6-phosphate (R00768, EC 2.6.1.16). Catalysed by glutamine---fructose-6-phosphate transaminase (isomerizing): GU243_00970, glmS (GU243_09275).
Step 2: D-Glucosamine 6-phosphate <=> alpha-D-Glucosamine 1-phosphate. alpha-D-Glucosamine 1-phosphate <=> D-Glucosamine 6-phosphate (R02060, EC 5.4.2.10). Catalysed by phosphoglucosamine mutase: GU243_09305.
Step 3: alpha-D-Glucosamine 1-phosphate => N-Acetyl-alpha-D-glucosamine 1-phosphate. Acetyl-CoA + alpha-D-Glucosamine 1-phosphate <=> CoA + N-Acetyl-alpha-D-glucosamine 1-phosphate (R05332, EC 2.3.1.157). Catalysed by bifunctional UDP-N-acetylglucosamine pyrophosphorylase / glucosamine-1-phosphate N-acetyltransferase: glmU (GU243_22730).
Step 4: N-Acetyl-alpha-D-glucosamine 1-phosphate => UDP-N-acetyl-alpha-D-glucosamine. UTP + N-Acetyl-alpha-D-glucosamine 1-phosphate <=> Diphosphate + UDP-N-acetyl-alpha-D-glucosamine (R00416, EC 2.7.7.23). Catalysed by bifunctional UDP-N-acetylglucosamine pyrophosphorylase / glucosamine-1-phosphate N-acetyltransferase: glmU.
Step 5: UDP-N-acetyl-alpha-D-glucosamine => UDP-N-acetyl-3-(1-carboxyvinyl)-D-glucosamine. Phosphoenolpyruvate + UDP-N-acetyl-alpha-D-glucosamine <=> UDP-N-acetyl-3-(1-carboxyvinyl)-D-glucosamine + Orthophosphate (R00660, EC 2.5.1.7). Catalysed by UDP-N-acetylglucosamine 1-carboxyvinyltransferase: GU243_06580, GU243_10975, GU243_14850.
Step 6: UDP-N-acetyl-3-(1-carboxyvinyl)-D-glucosamine => UDP-N-acetylmuramate. UDP-N-acetylmuramate + NAD+ <=> UDP-N-acetyl-3-(1-carboxyvinyl)-D-glucosamine + NADH + H+ (R03191, EC 1.3.1.98). Catalysed by UDP-N-acetylmuramate dehydrogenase: GU243_09835. Alternatively: UDP-N-acetylmuramate + NADP+ <=> UDP-N-acetyl-3-(1-carboxyvinyl)-D-glucosamine + NADPH + H+ (R03192, EC 1.3.1.98). Catalysed by UDP-N-acetylmuramate dehydrogenase: GU243_09835.

## Reaction sequence 2
Step 1: alpha-D-Glucose => alpha-D-Glucose 6-phosphate. ATP + alpha-D-Glucose <=> ADP + alpha-D-Glucose 6-phosphate (R01786, EC 2.7.1.2). Catalysed by glucokinase: GU243_02150, GU243_11920, GU243_13475, GU243_17315. Alternatively: Polyphosphate + alpha-D-Glucose <=> Polyphosphate + alpha-D-Glucose 6-phosphate (R02189, EC 2.7.1.63). Catalysed by polyphosphate glucokinase: GU243_02340.
Step 2: alpha-D-Glucose 6-phosphate <=> D-Glucose 1-phosphate. D-Glucose 1-phosphate <=> alpha-D-Glucose 6-phosphate (R00959, EC 5.4.2.2). Catalysed by phosphoglucomutase: GU243_17445.
Step 3: D-Glucose 1-phosphate <=> UDP-glucose. UTP + D-Glucose 1-phosphate <=> Diphosphate + UDP-glucose (R00289, EC 2.7.7.9). Catalysed by UTP--glucose-1-phosphate uridylyltransferase: galU (GU243_09045), galU (GU243_11010).

## Reaction sequence 3
Step 1: alpha-D-Galactose => alpha-D-Galactose 1-phosphate. ATP + alpha-D-Galactose <=> ADP + alpha-D-Galactose 1-phosphate (R01092, EC 2.7.1.6). Catalysed by galactokinase: galK (GU243_22450).
Step 2: alpha-D-Galactose 1-phosphate <=> UDP-alpha-D-galactose. UDP-glucose + alpha-D-Galactose 1-phosphate <=> D-Glucose 1-phosphate + UDP-alpha-D-galactose (R00955, EC 2.7.7.12). Catalysed by UDPglucose--hexose-1-phosphate uridylyltransferase: galT (GU243_22455).

## Reaction sequence 4 (genes listed for only part of it)
Step 1: D-Mannose => D-Mannose 6-phosphate. Reaction R01326. No gene is listed for this step.
Step 2: D-Mannose 6-phosphate <=> D-Mannose 1-phosphate (R01818, EC 5.4.2.8). Catalysed by phosphomannomutase: GU243_19860, GU243_22835.
Step 3: D-Mannose 1-phosphate <=> GDP-mannose. GTP + D-Mannose 1-phosphate <=> Diphosphate + GDP-mannose (R00885, EC 2.7.7.13). Catalysed by mannose-1-phosphate guanylyltransferase: GU243_22305.

## Further reactions
- UDP-alpha-D-galactose <=> UDP-alpha-D-galactofuranose (R00505, EC 5.4.99.9). Catalysed by UDP-galactopyranose mutase: glf (GU243_07580).
- D-Glucosamine 6-phosphate => D-Fructose 6-phosphate. D-Glucosamine 6-phosphate + H2O <=> D-Fructose 6-phosphate + Ammonia (R00765, EC 3.5.99.6). Catalysed by glucosamine-6-phosphate deaminase: nagB (GU243_06970), nagB (GU243_14600), GU243_17220.
- N-Acetyl-D-mannosamine 6-phosphate <=> N-Acetyl-D-glucosamine 6-phosphate. N-Acetyl-D-glucosamine 6-phosphate <=> N-Acetyl-D-mannosamine 6-phosphate (R02087, EC 5.1.3.9). Catalysed by N-acylglucosamine-6-phosphate 2-epimerase: GU243_17310.
- N-Acetyl-D-glucosamine 6-phosphate => D-Glucosamine 6-phosphate. N-Acetyl-D-glucosamine 6-phosphate + H2O <=> D-Glucosamine 6-phosphate + Acetate (R02059, EC 3.5.1.25). Catalysed by N-acetylglucosamine-6-phosphate deacetylase: GU243_17305, GU243_19975.
- N-Acetyl-D-glucosamine => N-Acetyl-D-glucosamine 6-phosphate. Protein N(pi)-phospho-L-histidine + N-Acetyl-D-glucosamine <=> Protein histidine + N-Acetyl-D-glucosamine 6-phosphate (R05199, EC 2.7.1.193). Catalysed by sugar PTS system EIIA component: GU243_14620, GU243_19990; N-acetylglucosamine PTS system EIICBA or EIICB component: GU243_14610, GU243_19980.
- Chitobiose => N-Acetyl-D-glucosamine. Chitobiose + H2O <=> 2 N-Acetyl-D-glucosamine (R00022, EC 3.2.1.52). Catalysed by beta-N-acetylhexosaminidase: GU243_09160, GU243_18940; hexosaminidase: GU243_13455.
- N-Acetylmuramate => N-Acetylmuramic acid 6-phosphate. N-Acetylmuramate + Protein N(pi)-phospho-L-histidine <=> N-Acetylmuramic acid 6-phosphate + Protein histidine (R08559, EC 2.7.1.192). Catalysed by sugar PTS system EIIA component: GU243_14620, GU243_19990.
- alpha-D-Glucose 6-phosphate <=> beta-D-Fructose 6-phosphate (R02740, EC 5.3.1.9). Catalysed by glucose-6-phosphate isomerase: GU243_04310.
- alpha-D-Glucose 6-phosphate <=> D-Fructose 6-phosphate (R13199, EC 5.3.1.9). Catalysed by glucose-6-phosphate isomerase: GU243_04310.
- D-Glucose 1-phosphate <=> ADP-glucose. ATP + D-Glucose 1-phosphate <=> Diphosphate + ADP-glucose (R00948, EC 2.7.7.27). Catalysed by glucose-1-phosphate adenylyltransferase: glgC (GU243_04510).
- D-Glucose 1-phosphate => dTDP-glucose. dTTP + D-Glucose 1-phosphate <=> Diphosphate + dTDP-glucose (R02328, EC 2.7.7.24). Catalysed by glucose-1-phosphate thymidylyltransferase: rfbA (GU243_07475).
- UDP-L-arabinose <=> UDP-L-arabinofuranose (R09009, EC 5.4.99.9). Catalysed by UDP-galactopyranose mutase: glf.
- Arabinan => L-Arabinose. Arabinan + H2O <=> Arabinan + L-Arabinose (R01762, EC 3.2.1.55). Catalysed by alpha-L-arabinofuranosidase: GU243_13680.
- D-Fructose => D-Fructose 6-phosphate. ATP + D-Fructose <=> ADP + D-Fructose 6-phosphate (R00760, EC 2.7.1.4). Catalysed by fructokinase: GU243_17350, GU243_19680.
- D-Glucose => alpha-D-Glucose 6-phosphate. Protein N(pi)-phospho-L-histidine + D-Glucose <=> Protein histidine + alpha-D-Glucose 6-phosphate (R02738, EC 2.7.1.199). Catalysed by sugar PTS system EIIA component: GU243_14620, GU243_19990.

The pathway described above: Amino sugar and nucleotide sugar metabolism - Pseudarthrobacter psychrotolerans
KEGG pathway psey00520
Class: Metabolism > Glycan biosynthesis and metabolism

## Modules complete in this genome
- UDP-Glc biosynthesis, Glc => UDP-Glc (M00549)
- UDP-Gal biosynthesis, Gal => UDP-Gal (M00554)
- UDP-GlcNAc biosynthesis, prokaryotes, Fru-6P => UDP-GlcNAc (M00909)
- UDP-MurNAc biosynthesis, Fru-6P => UDP-MurNAc (M00995)
